One subsystem of Gut microbiome atlas model msp_1391, a genome-scale metabolic model of unclassified Phascolarctobacterium (metagenomic species pangenome msp_1391): 10 reactions.
The model file names no subsystems; reactions are grouped by the subsystem or pathway that their identifiers have in BiGG, VMH, KEGG or MetaCyc, so a group may be only a fragment of its pathway.

- CoA + Acetoacetyl-CoA → 2 Acetyl-CoA in the cytosol. Acetyl-CoA:acetyl-CoA C-acetyltransferase (EC 2.3.1.16, 2.3.1.9), no gene assigned.
- Crotonyl-CoA + FADH2 → FAD + Butyryl-CoA in the cytosol. Butanoyl-CoA:oxygen 2-oxidoreductase (EC 1.3.3.6, 1.3.99.2, 1.3.99.3, 1.3.99.-), no gene assigned.
- FADH2 + (2E)-Hexadecenoyl-CoA → FAD + Palmitoyl-CoA in the cytosol. Palmitoyl-CoA:oxygen 2-oxidoreductase (EC 1.3.3.6, 1.3.99.3, 1.3.99.13, 1.3.99.-), no gene assigned.
- FADH2 + (2E)-Octenoyl-CoA → FAD + Octanoyl-CoA in the cytosol. Octanoyl-CoA:oxygen 2-oxidoreductase (EC 1.3.3.6, 1.3.99.3, 1.3.99.13, 1.3.99.-), no gene assigned.
- FADH2 + (2E)-Dodecenoyl-CoA → FAD + Lauroyl-CoA in the cytosol. Lauroyl-CoA:(acceptor) 2,3-oxidoreductase (EC 1.3.3.6, 1.3.99.3, 1.3.99.13, 1.3.99.-), no gene assigned.
- FADH2 + (2E)-Tetradecenoyl-CoA → FAD + Myristoyl-CoA in the cytosol. Tetradecanoyl-CoA:(acceptor) 2,3-oxidoreductase (EC 1.3.3.6, 1.3.99.3, 1.3.99.13, 1.3.99.-), no gene assigned.
- FADH2 + (2E)-Hexenoyl-CoA → FAD + Hexanoyl-CoA in the cytosol. Hexanoyl-CoA:(acceptor) 2,3-oxidoreductase (EC 1.3.3.6, 1.3.99.2, 1.3.99.3, 1.3.99.13, 1.3.99.-), no gene assigned.
- FADH2 + (2E)-Decenoyl-CoA → FAD + Decanoyl-CoA in the cytosol. Decanoyl-CoA:(acceptor) 2,3-oxidoreductase (EC 1.3.3.6, 1.3.99.3, 1.3.99.13, 1.3.99.-), no gene assigned.
- NADH + H+ + RCHO → NAD + 1-Alcohol in the cytosol. primary_alcohol:NAD+ oxidoreductase (EC 1.1.1.1, 1.1.1.71), no gene assigned.
- NAD + Reduced rubredoxin ⇌ NADH + H+ + Oxidized rubredoxin in the cytosol. Rubredoxin:NAD+ oxidoreductase (EC 1.18.1.1, 1.18.1.4), no gene assigned.

Subsystem: Fatty Acid Degradation